Nucleotide-sugar metabolism in Vagococcus salmoninarum

Class: Carbohydrate metabolism. Proteins placed by automatic annotation (unreviewed entries).

Member: UTP--glucose-1-phosphate uridylyltransferase (EC 2.7.7.9). Genes: CBF35_09055 (A0A429ZMW7)
  alpha-D-glucose 1-phosphate + UTP + H(+) = UDP-alpha-D-glucose + diphosphate [RHEA:19889]
